Thiamine metabolism - Desulforamulus ferrireducens
KEGG pathway dfg00730
Organism: Desulforamulus ferrireducens (Prokaryotes > Bacteria > Clostridia > Desulforamulus)
Projected from a reference pathway through KEGG orthologs, so not all of it need apply to this organism.
Class: Metabolism > Metabolism of cofactors and vitamins

[Thiamine salvage pathway, HMP/HET => TMP (module M00899, complete in this genome)]
1) 5-(2-Hydroxyethyl)-4-methylthiazole => 4-Methyl-5-(2-phosphooxyethyl)thiazole. ATP + 5-(2-Hydroxyethyl)-4-methylthiazole <=> ADP + 4-Methyl-5-(2-phosphooxyethyl)thiazole (R04448, EC 2.7.1.50). Catalysed by hydroxyethylthiazole kinase: B0537_00155.
2) New starting compound: 4-Amino-5-hydroxymethyl-2-methylpyrimidine => 4-Amino-2-methyl-5-(phosphooxymethyl)pyrimidine. ATP + 4-Amino-5-hydroxymethyl-2-methylpyrimidine <=> ADP + 4-Amino-2-methyl-5-(phosphooxymethyl)pyrimidine (R03471, EC 2.7.1.49). Catalysed by hydroxymethylpyrimidine/phosphomethylpyrimidine kinase: B0537_00150.
3) 4-Amino-2-methyl-5-(phosphooxymethyl)pyrimidine => 4-Amino-5-hydroxymethyl-2-methylpyrimidine diphosphate. ATP + 4-Amino-2-methyl-5-(phosphooxymethyl)pyrimidine <=> ADP + 4-Amino-5-hydroxymethyl-2-methylpyrimidine diphosphate (R04509, EC 2.7.4.7). Catalysed by hydroxymethylpyrimidine/phosphomethylpyrimidine kinase: B0537_00150.
4) 4-Amino-5-hydroxymethyl-2-methylpyrimidine diphosphate + 4-Methyl-5-(2-phosphooxyethyl)thiazole => Thiamin monophosphate. 4-Amino-5-hydroxymethyl-2-methylpyrimidine diphosphate + 4-Methyl-5-(2-phosphooxyethyl)thiazole <=> Diphosphate + Thiamin monophosphate (R03223, EC 2.5.1.3). Catalysed by thiamine-phosphate pyrophosphorylase: B0537_00145.

[Further reactions]
- L-Tyrosine => Iminoglycine. L-Tyrosine + S-Adenosyl-L-methionine + Reduced acceptor <=> Iminoglycine + 4-Cresol + 5'-Deoxyadenosine + L-Methionine + Acceptor (R10246, EC 4.1.99.19). Catalysed by 2-iminoacetate synthase: B0537_10685.
- 4-Amino-5-hydroxymethyl-2-methylpyrimidine diphosphate + 2-(2-Carboxy-4-methylthiazol-5-yl)ethyl phosphate => Thiamin monophosphate. 4-Amino-5-hydroxymethyl-2-methylpyrimidine diphosphate + 2-(2-Carboxy-4-methylthiazol-5-yl)ethyl phosphate <=> Thiamin monophosphate + Diphosphate + CO2 (R10712, EC 2.5.1.3). Catalysed by thiamine-phosphate pyrophosphorylase: B0537_00145.
- Thiamin monophosphate => Thiamine. Thiamin monophosphate + H2O <=> Thiamine + Orthophosphate (R02135, EC 3.1.3.100). Catalysed by ribosome biogenesis GTPase / thiamine phosphate phosphatase: B0537_08185.
- Thiamine => Thiamin diphosphate. ATP + Thiamine <=> AMP + Thiamin diphosphate (R00619, EC 2.7.6.2). Catalysed by thiamine pyrophosphokinase: B0537_15925.
- Thiamin diphosphate => Thiamin monophosphate. Thiamin diphosphate + H2O <=> Thiamin monophosphate + Orthophosphate (R00615, EC 3.6.1.-). Catalysed by ribosome biogenesis GTPase / thiamine phosphate phosphatase: B0537_08185.
- Thiamin diphosphate => Thiamin triphosphate. Thiamin diphosphate + ADP <=> Thiamin triphosphate + AMP (R11319, EC 2.7.4.3). Catalysed by adenylate kinase: B0537_08200.
- D-Glyceraldehyde 3-phosphate + Pyruvate => 1-Deoxy-D-xylulose 5-phosphate. Pyruvate + D-Glyceraldehyde 3-phosphate <=> 1-Deoxy-D-xylulose 5-phosphate + CO2 (R05636, EC 2.2.1.7). Catalysed by 1-deoxy-D-xylulose-5-phosphate synthase: B0537_05080.
- [Enzyme]-cysteine + L-Cysteine => [Enzyme]-S-sulfanylcysteine. [Enzyme]-cysteine + L-Cysteine <=> [Enzyme]-S-sulfanylcysteine + L-Alanine (R07460, EC 2.8.1.7). Catalysed by cysteine desulfurase: B0537_04270.

[Modules complete in this genome]
- Thiamine salvage pathway, HMP/HET => TMP (M00899)
